AGORA2 Bacillus subtilis subsp subtilis str RO NN 1: Purine synthesis
Organism: Bacillus subtilis subsp subtilis str RO NN 1
12 reactions and 13 genes.

reaction | equation | compartment | EC | gene rule | PMID
ADSL1r: adenylsuccinate lyase | N6-(1,2-Dicarboxyethyl)-AMP ⇌ AMP + Fumarate | cytosol | 4.3.2.2 | I33_RS03425 | -
ADSL2r: adenylosuccinate lyase | (S)-2-[5-Amino-1-(5-phospho-D-ribosyl)imidazole-4-carboxamido]succinate ⇌ 5-Amino-1-(5-Phospho-D-ribosyl)imidazole-4-carboxamide + Fumarate | cytosol | 4.3.2.2 | I33_RS03425 | -
AICART: Phosphoribosylaminoimidazolecarboxamide Formyltransferase | 10-Formyltetrahydrofolate + 5-Amino-1-(5-Phospho-D-ribosyl)imidazole-4-carboxamide ⇌ 5-Formamido-1-(5-phospho-D-ribosyl)imidazole-4-carboxamide + 5,6,7,8-Tetrahydrofolate | cytosol | 2.1.2.3 | I33_RS03465 and I33_RS03465 | -
IMPC: IMP Cyclohydrolase | H2O + IMP ⇌ 5-Formamido-1-(5-phospho-D-ribosyl)imidazole-4-carboxamide | cytosol | 2.1.2.3, 3.5.4.10 | I33_RS03465 and I33_RS03465 | -
GLUPRT: Glutamine Phosphoribosyldiphosphate Amidotransferase | L-glutamine + H2O + 5-Phospho-alpha-D-ribose 1-diphosphate → L-glutamate + Diphosphate + 5-Phospho-beta-D-ribosylamine | cytosol | 2.4.2.14 | I33_RS03450 | -
PRAGS: phosphoribosylglycinamide synthetase | ATP + Glycine + 5-Phospho-beta-D-ribosylamine → ADP + N1-(5-Phospho-D-ribosyl)glycinamide + H+ + phosphate | cytosol | 6.3.4.13 | I33_RS03470 | -
GARFTi: phosphoribosylglycinamide formyltransferase, irreversible | 10-Formyltetrahydrofolate + N1-(5-Phospho-D-ribosyl)glycinamide → N2-Formyl-N1-(5-phospho-D-ribosyl)glycinamide + H+ + 5,6,7,8-Tetrahydrofolate | cytosol | 2.1.2.2 | I33_RS03460 | -
PRFGS: Phosphoribosylformylglycinamidine Synthase | ATP + N2-Formyl-N1-(5-phospho-D-ribosyl)glycinamide + L-glutamine + H2O → ADP + 2-(Formamido)-N1-(5-phospho-D-ribosyl)acetamidine + L-glutamate + H+ + phosphate | cytosol | 6.3.5.3 | I33_RS03440 and I33_RS03435 and I33_RS03445 | -
PRAIS: phosphoribosylaminoimidazole synthase | ATP + 2-(Formamido)-N1-(5-phospho-D-ribosyl)acetamidine → ADP + 5-amino-1-(5-phospho-D-ribosyl)imidazole + 2 H+ + phosphate | cytosol | 6.3.3.1 | I33_RS03455 | -
AIRC4: Phosphoribosylaminoimidazole carboxylase | 5-amino-1-(5-phospho-D-ribosyl)imidazole + ATP + Bicarbonate → 5-amino-1-(5-phospho-D-ribosyl)imidazole-4-carboxylate + ADP + H+ + phosphate | cytosol | 4.1.1.21 | I33_RS03415 and I33_RS03420 | -
PRASCSi: phosphoribosylaminoimidazolesuccinocarboxamide synthase | 5-amino-1-(5-phospho-D-ribosyl)imidazole-4-carboxylate + L-aspartate + ATP → (S)-2-[5-Amino-1-(5-phospho-D-ribosyl)imidazole-4-carboxamido]succinate + ADP + H+ + phosphate | cytosol | 6.3.2.6 | I33_RS03430 | -
GART: GAR transformylase-T | ATP + Formate + N1-(5-Phospho-D-ribosyl)glycinamide → ADP + N2-Formyl-N1-(5-phospho-D-ribosyl)glycinamide + H+ + phosphate | cytosol | 2.1.2.- | I33_RS01285 | -

Genes: I33_RS03425, I33_RS03465, I33_RS03415, I33_RS03420, I33_RS03460, I33_RS01285, I33_RS03450, I33_RS03470, I33_RS03455, I33_RS03430, I33_RS03440, I33_RS03435, I33_RS03445